# Porphyrin metabolism - Paenalkalicoccus suaedae
KEGG pathway psua00860
Organism: Paenalkalicoccus suaedae (Prokaryotes > Bacteria > Bacilli > Paenalkalicoccus)
Genes are placed on KEGG's reference pathway by orthology. The organism may not use every step.
Class: Metabolism > Metabolism of cofactors and vitamins

Heme biosynthesis, bacteria, glutamyl-tRNA => coproporphyrin III => heme (module M00926, partly present)
Step 1: L-Glutamyl-tRNA(Glu) => (S)-4-Amino-5-oxopentanoate. L-Glutamyl-tRNA(Glu) + NADPH + H+ <=> (S)-4-Amino-5-oxopentanoate + tRNA(Glu) + NADP+ (R04109, EC 1.2.1.70). Catalysed by glutamyl-tRNA reductase: FLK61_35025.
Step 2: (S)-4-Amino-5-oxopentanoate => 5-Aminolevulinate. 5-Aminolevulinate <=> (S)-4-Amino-5-oxopentanoate (R02272, EC 5.4.3.8). Catalysed by glutamate-1-semialdehyde 2,1-aminomutase: FLK61_28175, hemL (FLK61_35000).
Step 3: 5-Aminolevulinate => Porphobilinogen. 2 5-Aminolevulinate <=> Porphobilinogen + 2 H2O (R00036, EC 4.2.1.24). Catalysed by porphobilinogen synthase: hemB (FLK61_35005).
Step 4: Porphobilinogen => Hydroxymethylbilane. 4 Porphobilinogen + H2O <=> Hydroxymethylbilane + 4 Ammonia (R00084, EC 2.5.1.61). Catalysed by hydroxymethylbilane synthase: hemC (FLK61_35015).
Step 5: Hydroxymethylbilane => Uroporphyrinogen III. Reaction R03165. No gene is listed for this step.
Step 6: Uroporphyrinogen III => Coproporphyrinogen III. Uroporphyrinogen III <=> Coproporphyrinogen III + 4 CO2 (R03197, EC 4.1.1.37). Catalysed by uroporphyrinogen decarboxylase: hemE (FLK61_28890).
Step 7: Coproporphyrinogen III => Coproporphyrin III. Coproporphyrinogen III + 3 Oxygen <=> Coproporphyrin III + 3 Hydrogen peroxide (R04178, EC 1.3.3.15). Catalysed by protoporphyrinogen/coproporphyrinogen III oxidase: hemY (FLK61_28900).
Step 8: Coproporphyrin III => Fe-coproporphyrin III. Fe-coproporphyrin III + 2 H+ <=> Coproporphyrin III + Fe2+ (R11329, EC 4.99.1.9). Catalysed by protoporphyrin/coproporphyrin ferrochelatase: hemH (FLK61_28895).
Step 9: Fe-coproporphyrin III => Heme. Fe-coproporphyrin III + 2 Hydrogen peroxide <=> Heme + 2 CO2 + 4 H2O (R11522, EC 1.3.98.5). Catalysed by hydrogen peroxide-dependent heme synthase: FLK61_40270.

Heme biosynthesis, plants and bacteria, glutamate => heme (module M00121, partly present)
Step 1: L-Glutamate => L-Glutamyl-tRNA(Glu). Reaction R05578. No gene is listed for this step.
Step 2: L-Glutamyl-tRNA(Glu) => (S)-4-Amino-5-oxopentanoate. Reaction R04109 (FLK61_35025), as in step 1 of module M00926.
Step 3: (S)-4-Amino-5-oxopentanoate => 5-Aminolevulinate. Reaction R02272 (FLK61_28175, hemL), as in step 2 of module M00926.
Step 4: 5-Aminolevulinate => Porphobilinogen. Reaction R00036 (hemB), as in step 3 of module M00926.
Step 5: Porphobilinogen => Hydroxymethylbilane. Reaction R00084 (hemC), as in step 4 of module M00926.
Step 6: Hydroxymethylbilane => Uroporphyrinogen III. Reaction R03165. No gene is listed for this step.
Step 7: Uroporphyrinogen III => Coproporphyrinogen III. Reaction R03197 (hemE), as in step 6 of module M00926.
Step 8: Coproporphyrinogen III => Protoporphyrinogen IX. Reaction R03220 or R06895. No gene is listed for this step.
Step 9: Protoporphyrinogen IX => Protoporphyrin. Protoporphyrinogen IX + 3 Oxygen <=> Protoporphyrin + 3 Hydrogen peroxide (R03222, EC 1.3.3.4). Catalysed by protoporphyrinogen/coproporphyrinogen III oxidase: hemY.
Step 10: Protoporphyrin => Heme. Protoporphyrin + Fe2+ <=> Heme + 2 H+ (R00310, EC 4.98.1.1). Catalysed by protoporphyrin/coproporphyrin ferrochelatase: hemH.

Further reactions
  Cob(II)yrinate a,c diamide => Adenosyl cobyrinate a,c diamide. 2 ATP + 2 Cob(II)yrinate a,c diamide + [Reduced NADPH---hemoprotein reductase] <=> 2 Triphosphate + 2 Adenosyl cobyrinate a,c diamide + [Oxidized NADPH---hemoprotein reductase] (R12184, EC 2.5.1.17). Catalysed by cob(I)alamin adenosyltransferase: FLK61_30530.
  Cob(I)yrinate a,c diamide => Adenosyl cobyrinate a,c diamide. Cob(I)yrinate a,c diamide + ATP <=> Adenosyl cobyrinate a,c diamide + Triphosphate (R05220, EC 2.5.1.17). Catalysed by cob(I)alamin adenosyltransferase: FLK61_30530.
  Uroporphyrinogen I => Coproporphyrinogen I. Uroporphyrinogen I <=> Coproporphyrinogen I + 4 CO2 (R04972, EC 4.1.1.37). Catalysed by uroporphyrinogen decarboxylase: hemE.
  Bilirubin beta-diglucuronide => D-Urobilinogen. Bilirubin beta-diglucuronide + 2 H2O + 3 Reduced acceptor <=> D-Urobilinogen + 2 D-Glucuronate + 3 Acceptor (R04979, EC 3.2.1.31). Catalysed by beta-glucuronidase: uidA (FLK61_38420).
  Heme => Heme O. Heme + H2O + trans,trans-Farnesyl diphosphate <=> Heme O + Diphosphate (R07411, EC 2.5.1.141). Catalysed by heme o synthase: FLK61_33235.
  Heme O => Heme A. Heme O + H2O + 2 Acceptor <=> Heme A + 2 Reduced acceptor (R07412, EC 1.17.99.9). Catalysed by heme a synthase: FLK61_33240.
  Cob(I)alamin => Cobamide coenzyme. ATP + Cob(I)alamin <=> Triphosphate + Cobamide coenzyme (R01492, EC 2.5.1.17). Catalysed by cob(I)alamin adenosyltransferase: FLK61_30530.
  Cobinamide => Adenosyl cobinamide. ATP + Cobinamide <=> Triphosphate + Adenosyl cobinamide (R07268, EC 2.5.1.17). Catalysed by cob(I)alamin adenosyltransferase: FLK61_30530.
